Tetrahydrofolate interconversion in Cohnella lupini

Class: One-carbon metabolism. Proteins placed by automatic annotation (unreviewed entries).

Member: glycine hydroxymethyltransferase (EC 2.1.2.1). Genes: glyA (DFP95_1091, A0A3D9I8A3)
  (6R)-5,10-methylene-5,6,7,8-tetrahydrofolate + glycine + H2O = (6S)-5,6,7,8-tetrahydrofolate + L-serine [RHEA:15481]
Member: methylenetetrahydrofolate dehydrogenase (NADP(+)) (EC 1.5.1.5); methenyltetrahydrofolate cyclohydrolase (EC 3.5.4.9). Genes: folD (DFP95_10577, A0A3D9IJC2), folD (DFP95_104288, A0A3D9IND8)
  (6R)-5,10-methylene-5,6,7,8-tetrahydrofolate + NADP(+) = (6R)-5,10-methenyltetrahydrofolate + NADPH [RHEA:22812]
  (6R)-5,10-methenyltetrahydrofolate + H2O = (6R)-10-formyltetrahydrofolate + H(+) [RHEA:23700]
Other members. Genes: DFP95_101403 (A0A3D9IWD7)
